Coenzyme A biosynthesis in Agromyces fucosus

Class: Cofactor biosynthesis. Proteins placed by automatic annotation (unreviewed entries).

Sub-pathway: CoA from (R)-pantothenate
Step 1 of 5: pantothenate kinase (EC 2.7.1.33). Genes: coaA (ESP57_14890, A0A4Q2JLN6)
  (R)-pantothenate + ATP = (R)-4'-phosphopantothenate + ADP + H(+) [RHEA:16373]
Step 3 of 5: phosphopantothenoylcysteine decarboxylase (EC 4.1.1.36); phosphopantothenate--cysteine ligase (CTP) (EC 6.3.2.5). Genes: coaBC (ESP57_02500, A0A4Q2JWW5)
  N-[(R)-4-phosphopantothenoyl]-L-cysteine + H(+) = (R)-4'-phosphopantetheine + CO2 [RHEA:16793]
  (R)-4'-phosphopantothenate + L-cysteine + CTP = N-[(R)-4-phosphopantothenoyl]-L-cysteine + CMP + diphosphate + H(+) [RHEA:19397]
Step 4 of 5: pantetheine-phosphate adenylyltransferase (EC 2.7.7.3). Genes: coaD (ESP57_03620, A0A4Q2JRY8)
  (R)-4'-phosphopantetheine + ATP + H(+) = 3'-dephospho-CoA + diphosphate [RHEA:19801]
Step 5 of 5: dephospho-CoA kinase (EC 2.7.1.24). Genes: coaE (ESP57_02360, A0A4V1QT51)
  3'-dephospho-CoA + ATP = ADP + CoA + H(+) [RHEA:18245]
